Organism: Homo sapiens

Predicted complexes listed under this subunit:
1. IDO2, [this subunit] [hu.MAP3]

Subunit: KLF12